Acetyl-CoA biosynthesis in Parenemella sanctibonifatiensis

Class: Metabolic intermediate biosynthesis. Proteins placed by automatic annotation (unreviewed entries).

Sub-pathway: acetyl-CoA from acetate
Step 1 of 2: acetate kinase (EC 2.7.2.1). Genes: ackA (CGZ91_03945, A0A255EMA6)
  acetate + ATP = acetyl phosphate + ADP [RHEA:11352]
Step 2 of 2: phosphate acetyltransferase (EC 2.3.1.8). Genes: CGZ91_03940 (A0A255ETQ1)
  acetyl-CoA + phosphate = acetyl phosphate + CoA [RHEA:19521]
